Protein biosynthesis > ribosome biogenesis > small ribosomal subunit (SSU) > SSU processome > pre-40S ribosomal subunit nuclear assembly > MPP10 module > assembly factor (Imp4)
Spirodela polyrhiza, MapMan bin assignment (PLAZA 5.0)

Identifier: 17.1.3.2.1.1.2
Parent bin: Protein biosynthesis > ribosome biogenesis > small ribosomal subunit (SSU) > SSU processome > pre-40S ribosomal subunit nuclear assembly > MPP10 module

Genes assigned to this bin (1):
- Spipo24G0030500
